Protein modification > cysteine disulfide formation > chloroplast > thiol-disulfide oxidoreductase (LTO1)
Fragaria vesca, MapMan bin assignment (PLAZA 5.0)

Identifier: 18.12.2.1
Parent bin: Protein modification > cysteine disulfide formation > chloroplast

Genes assigned to this bin (1):
- FvH4_1g10920
